Isopentenyl diphosphate biosynthesis via DXP pathway in Pseudomonas helleri

Class: Isoprenoid biosynthesis. Proteins placed by automatic annotation (unreviewed entries).

Sub-pathway: isopentenyl diphosphate from 1-deoxy-D-xylulose 5-phosphate
Step 1 of 6: 1-deoxy-D-xylulose-5-phosphate reductoisomerase (EC 1.1.1.267). Genes: dxr (GHO30_18815, A0A7X2CJU3)
  2-C-methyl-D-erythritol 4-phosphate + NADP(+) = 1-deoxy-D-xylulose 5-phosphate + NADPH + H(+) [RHEA:13717]
Step 2 of 6: 2-C-methyl-D-erythritol 4-phosphate cytidylyltransferase (EC 2.7.7.60). Genes: ispD (GHO30_22490, A0A7X1YE25)
  2-C-methyl-D-erythritol 4-phosphate + CTP + H(+) = 4-CDP-2-C-methyl-D-erythritol + diphosphate [RHEA:13429]
Step 3 of 6: 4-(cytidine 5'-diphospho)-2-C-methyl-D-erythritol kinase (EC 2.7.1.148). Genes: ispE (GHO30_14710, A0A7X2BV48)
  4-CDP-2-C-methyl-D-erythritol + ATP = 4-CDP-2-C-methyl-D-erythritol 2-phosphate + ADP + H(+) [RHEA:18437]
Step 4 of 6: 2-C-methyl-D-erythritol 2,4-cyclodiphosphate synthase (EC 4.6.1.12). Genes: ispF (GHO30_22470, A0A0J6IDF3)
  4-CDP-2-C-methyl-D-erythritol 2-phosphate = 2-C-methyl-D-erythritol 2,4-cyclic diphosphate + CMP [RHEA:23864]
Step 5 of 6: (E)-4-hydroxy-3-methylbut-2-enyl-diphosphate synthase (flavodoxin) (EC 1.17.7.3). Genes: ispG (GHO30_21340, A0A7X1YB53)
  (2E)-4-hydroxy-3-methylbut-2-enyl diphosphate + oxidized [flavodoxin] + H2O + 2 H(+) = 2-C-methyl-D-erythritol 2,4-cyclic diphosphate + reduced [flavodoxin] [RHEA:43604]
Step 6 of 6: 4-hydroxy-3-methylbut-2-enyl diphosphate reductase (EC 1.17.7.4). Genes: ispH (GHO30_19045, A0A6A7YB64)
  isopentenyl diphosphate + 2 oxidized [2Fe-2S]-[ferredoxin] + H2O = (2E)-4-hydroxy-3-methylbut-2-enyl diphosphate + 2 reduced [2Fe-2S]-[ferredoxin] + 2 H(+) [RHEA:24488]
  dimethylallyl diphosphate + 2 oxidized [2Fe-2S]-[ferredoxin] + H2O = (2E)-4-hydroxy-3-methylbut-2-enyl diphosphate + 2 reduced [2Fe-2S]-[ferredoxin] + 2 H(+) [RHEA:24825]
